Path2Models BMID000000141450: Penicillin and cephalosporin biosynthesis
Organism: Alteromonas sp. (strain SN2)
3 reactions and 3 genes.
The model assigns no subsystems; reactions are grouped by the KEGG pathway of their KEGG reaction, so a group may be only a fragment of its pathway. Arrows are two-way because the pipeline did not curate directions.

1. Penicillin amidohydrolase (MNXR56509_i), EC 3.5.1.11
   H2O + penicillin <=> 6-aminopenicillanic acid zwitterion + fatty acid anion  (intracellular)
   Genes: AMBT_RS10200 [ambt_10430]

2. Penicillin hydrolase (MNXR60099_i), EC 3.5.2.6
   H2O + penicillin <=> penicilloic acid  (intracellular)
   Genes: AMBT_RS20165 [ambt_20570]

3. R04872 (MNXR5551_i), EC 1.21.3.1
   isopenicillin N(1-) + 2 H2O <=> N-[(5S)-5-ammonio-5-carboxylatopentanoyl]-L-cysteinyl-D-valinate + dioxygen  (intracellular)
   Genes: AMBT_RS00390 [ambt_00355]

Genes: AMBT_RS10200, AMBT_RS20165, AMBT_RS00390